One subsystem of Gut microbiome atlas model msp_0791, a genome-scale metabolic model of unclassified Oscillibacter (metagenomic species pangenome msp_0791): 11 reactions.
The model file names no subsystems; reactions are grouped by the subsystem or pathway that their identifiers have in BiGG, VMH, KEGG or MetaCyc, so a group may be only a fragment of its pathway.

reaction | equation | compartment | EC | gene rule | PMID
Acetyl-CoA:acetyl-CoA C-acetyltransferase | CoA + Acetoacetyl-CoA -> 2 Acetyl-CoA | cytosol | 2.3.1.16, 2.3.1.9 | - | -
Palmitoyl-CoA:oxygen 2-oxidoreductase | FADH2 + (2E)-Hexadecenoyl-CoA -> FAD + Palmitoyl-CoA | cytosol | 1.3.3.6, 1.3.99.3, 1.3.99.13, 1.3.99.- | - | -
(S)-3-Hydroxybutanoyl-CoA hydro-lyase | (S)-3-Hydroxybutyryl-CoA <-> H2O + Crotonyl-CoA | cytosol | 4.2.1.17 | - | -
Butanoyl-CoA:oxygen 2-oxidoreductase | Crotonyl-CoA + FADH2 -> FAD + Butyryl-CoA | cytosol | 1.3.3.6, 1.3.99.2, 1.3.99.3, 1.3.99.- | - | -
Octanoyl-CoA:oxygen 2-oxidoreductase | FADH2 + (2E)-Octenoyl-CoA -> FAD + Octanoyl-CoA | cytosol | 1.3.3.6, 1.3.99.3, 1.3.99.13, 1.3.99.- | - | -
Lauroyl-CoA:(acceptor) 2,3-oxidoreductase | FADH2 + (2E)-Dodecenoyl-CoA -> FAD + Lauroyl-CoA | cytosol | 1.3.3.6, 1.3.99.3, 1.3.99.13, 1.3.99.- | - | -
Tetradecanoyl-CoA:(acceptor) 2,3-oxidoreductase | FADH2 + (2E)-Tetradecenoyl-CoA -> FAD + Myristoyl-CoA | cytosol | 1.3.3.6, 1.3.99.3, 1.3.99.13, 1.3.99.- | - | -
Hexanoyl-CoA:(acceptor) 2,3-oxidoreductase | FADH2 + (2E)-Hexenoyl-CoA -> FAD + Hexanoyl-CoA | cytosol | 1.3.3.6, 1.3.99.2, 1.3.99.3, 1.3.99.13, 1.3.99.- | - | -
Decanoyl-CoA:(acceptor) 2,3-oxidoreductase | FADH2 + (2E)-Decenoyl-CoA -> FAD + Decanoyl-CoA | cytosol | 1.3.3.6, 1.3.99.3, 1.3.99.13, 1.3.99.- | - | -
primary_alcohol:NAD+ oxidoreductase | NADH + H+ + RCHO -> NAD + 1-Alcohol | cytosol | 1.1.1.1, 1.1.1.71 | - | -
Rubredoxin:NAD+ oxidoreductase | NAD + Reduced rubredoxin <-> NADH + H+ + Oxidized rubredoxin | cytosol | 1.18.1.1, 1.18.1.4 | - | -

Subsystem: Fatty Acid Degradation